Pyruvate metabolism - Ehrlichia japonica
KEGG pathway ehh00620
Organism: Ehrlichia japonica (Prokaryotes > Bacteria > Alphaproteobacteria > Ehrlichia)
Projected from a reference pathway through KEGG orthologs, so not all of it need apply to this organism.
Class: Metabolism > Carbohydrate metabolism

Pyruvate oxidation, pyruvate => acetyl-CoA (module M00307, complete in this genome):
(1) Pyruvate + Thiamin diphosphate => 2-(alpha-Hydroxyethyl)thiamine diphosphate. Pyruvate + Thiamin diphosphate <=> 2-(alpha-Hydroxyethyl)thiamine diphosphate + CO2 (R00014, EC 1.2.4.1). Catalysed by pyruvate dehydrogenase E1 component subunit alpha: pdhA (EHF_0194); pyruvate dehydrogenase E1 component subunit beta: EHF_0914.
(2) 2-(alpha-Hydroxyethyl)thiamine diphosphate + Enzyme N6-(lipoyl)lysine <=> [Dihydrolipoyllysine-residue acetyltransferase] S-acetyldihydrolipoyllysine + Thiamin diphosphate (R03270, EC 1.2.4.1). Catalysed by pyruvate dehydrogenase E1 component subunit alpha: pdhA; pyruvate dehydrogenase E1 component subunit beta: EHF_0914.
(3) [Dihydrolipoyllysine-residue acetyltransferase] S-acetyldihydrolipoyllysine <=> Acetyl-CoA + Enzyme N6-(dihydrolipoyl)lysine. Acetyl-CoA + Enzyme N6-(dihydrolipoyl)lysine <=> CoA + [Dihydrolipoyllysine-residue acetyltransferase] S-acetyldihydrolipoyllysine (R02569, EC 2.3.1.12). Catalysed by pyruvate dehydrogenase E2 component (dihydrolipoyllysine-residue acetyltransferase): EHF_0947.
  Alternative to steps 1-3: Pyruvate => Acetyl-CoA. Pyruvate + CoA + NAD+ <=> Acetyl-CoA + CO2 + NADH + H+ (R00209, EC 1.2.1.104). Catalysed by pyruvate dehydrogenase E1 component subunit alpha: pdhA; pyruvate dehydrogenase E1 component subunit beta: EHF_0914; dihydrolipoyl dehydrogenase: EHF_0453, EHF_0860; pyruvate dehydrogenase E2 component (dihydrolipoyllysine-residue acetyltransferase): EHF_0947.
(4) Enzyme N6-(dihydrolipoyl)lysine <=> Enzyme N6-(lipoyl)lysine. Enzyme N6-(dihydrolipoyl)lysine + NAD+ <=> Enzyme N6-(lipoyl)lysine + NADH + H+ (R07618, EC 1.8.1.4). Catalysed by dihydrolipoyl dehydrogenase: EHF_0453, EHF_0860.

CAM (Crassulacean acid metabolism), light (module M00169, complete in this genome):
(1) (S)-Malate <=> Pyruvate + CO2. (S)-Malate + NADP+ <=> Pyruvate + CO2 + NADPH + H+ (R00216, EC 1.1.1.40). Catalysed by malate dehydrogenase (oxaloacetate-decarboxylating)(NADP+): tme (EHF_0885).
(2) Pyruvate <=> Phosphoenolpyruvate. ATP + Pyruvate + Orthophosphate <=> AMP + Phosphoenolpyruvate + Diphosphate (R00206, EC 2.7.9.1). Catalysed by pyruvate, orthophosphate dikinase: ppdK (EHF_0286).

Further reactions:
  Oxaloacetate <=> (S)-Malate. (S)-Malate + NAD+ <=> Oxaloacetate + NADH + H+ (R00342, EC 1.1.1.37). Catalysed by malate dehydrogenase: mdh (EHF_0570).
  (S)-Malate <=> Fumarate. (S)-Malate <=> Fumarate + H2O (R01082, EC 4.2.1.2). Catalysed by fumarate hydratase, class II: fumC (EHF_0328).

Compounds on the reference map, across all species:
Pyruvate; Acetyl-CoA; Acetate; Oxaloacetate; Succinate; Formate; Thiamin diphosphate; Phosphoenolpyruvate; Malonyl-CoA; Acetaldehyde; Fumarate; (S)-Malate; (S)-Lactate; Acetyl phosphate; (R)-Lactate; Acetoacetyl-CoA; (S)-Lactaldehyde; Ethanol; Methylglyoxal; (R)-Lactaldehyde; (R)-2-Hydroxybutane-1,2,4-tricarboxylate; (R)-2-Ethylmalate; alpha-Isopropylmalate; Acetylenedicarboxylate; (R)-S-Lactoylglutathione; 2-Hydroxyethylenedicarboxylate; 2-(alpha-Hydroxyethyl)thiamine diphosphate; Acetyl adenylate; 2-Propylmalate; Enzyme N6-(lipoyl)lysine; Enzyme N6-(dihydrolipoyl)lysine; [Dihydrolipoyllysine-residue acetyltransferase] S-acetyldihydrolipoyllysine

Modules complete in this genome:
  Pyruvate oxidation, pyruvate => acetyl-CoA (M00307)
  CAM (Crassulacean acid metabolism), light (M00169)

Related pathways:
  Glycolysis / Gluconeogenesis; Citrate cycle (TCA cycle); Fatty acid biosynthesis; Alanine, aspartate and glutamate metabolism; Glycine, serine and threonine metabolism; Lysine biosynthesis; Glyoxylate and dicarboxylate metabolism; Propanoate metabolism; Butanoate metabolism; Nicotinate and nicotinamide metabolism
